Organism: Brachypodium distachyon
Source: PlantRegMap (part 1 of 2)
Method: promoter scan with the factor's binding motif, no further support

Genes with the motif in their promoter (3595):
Bradi1g00210, Bradi1g00341, Bradi1g00368, Bradi1g00427, Bradi1g00567, Bradi1g00625, Bradi1g00785, Bradi1g01100, Bradi1g01110, Bradi1g01170, Bradi1g01180, Bradi1g01320, Bradi1g01330, Bradi1g01334, Bradi1g01336, Bradi1g01357, Bradi1g01420, Bradi1g01541, Bradi1g01598, Bradi1g01780, Bradi1g01802, Bradi1g01830, Bradi1g01946, Bradi1g02050, Bradi1g02080,
Bradi1g02130, Bradi1g02165, Bradi1g02180, Bradi1g02185, Bradi1g02187, Bradi1g02260, Bradi1g02273, Bradi1g02290, Bradi1g02410, Bradi1g02465, Bradi1g02505, Bradi1g02530, Bradi1g02575, Bradi1g02590, Bradi1g02730, Bradi1g02780, Bradi1g02810, Bradi1g02920, Bradi1g03010, Bradi1g03030, Bradi1g03040, Bradi1g03080, Bradi1g03191, Bradi1g03200, Bradi1g03355,
Bradi1g03450, Bradi1g03590, Bradi1g03820, Bradi1g03880, Bradi1g03900, Bradi1g03956, Bradi1g04050, Bradi1g04135, Bradi1g04210, Bradi1g04226, Bradi1g04288, Bradi1g04290, Bradi1g04403, Bradi1g04410, Bradi1g04470, Bradi1g04477, Bradi1g04490, Bradi1g04503, Bradi1g04510, Bradi1g04570, Bradi1g04679, Bradi1g04830, Bradi1g04930, Bradi1g04980, Bradi1g05020,
Bradi1g05162, Bradi1g05247, Bradi1g05296, Bradi1g05306, Bradi1g05330, Bradi1g05371, Bradi1g05960, Bradi1g05983, Bradi1g06002, Bradi1g06010, Bradi1g06090, Bradi1g06140, Bradi1g06210, Bradi1g06320, Bradi1g06376, Bradi1g06633, Bradi1g06640, Bradi1g06766, Bradi1g06772, Bradi1g06810, Bradi1g06884, Bradi1g06980, Bradi1g07027, Bradi1g07080, Bradi1g07306,
Bradi1g07410, Bradi1g07492, Bradi1g07590, Bradi1g07630, Bradi1g07830, Bradi1g08080, Bradi1g08310, Bradi1g08333, Bradi1g08406, Bradi1g08410, Bradi1g08505, Bradi1g08521, Bradi1g08607, Bradi1g08627, Bradi1g08847, Bradi1g08860, Bradi1g08940, Bradi1g09020, Bradi1g09216, Bradi1g09280, Bradi1g09369, Bradi1g09415, Bradi1g09513, Bradi1g09520, Bradi1g09720,
Bradi1g09810, Bradi1g10090, Bradi1g10281, Bradi1g10390, Bradi1g10475, Bradi1g10525, Bradi1g10540, Bradi1g10875, Bradi1g10960, Bradi1g11000, Bradi1g11010, Bradi1g11280, Bradi1g11390, Bradi1g11435, Bradi1g11600, Bradi1g11805, Bradi1g11890, Bradi1g12060, Bradi1g12063, Bradi1g12157, Bradi1g12222, Bradi1g12250, Bradi1g12320, Bradi1g12397, Bradi1g12431,
Bradi1g12440, Bradi1g12476, Bradi1g12530, Bradi1g12550, Bradi1g12787, Bradi1g12852, Bradi1g13010, Bradi1g13127, Bradi1g13223, Bradi1g13300, Bradi1g13350, Bradi1g13530, Bradi1g13560, Bradi1g13580, Bradi1g13600, Bradi1g13640, Bradi1g13777, Bradi1g13827, Bradi1g13833, Bradi1g13850, Bradi1g14110, Bradi1g14190, Bradi1g14220, Bradi1g14230, Bradi1g14410,
Bradi1g14450, Bradi1g14493, Bradi1g14536, Bradi1g14835, Bradi1g14960, Bradi1g14990, Bradi1g15000, Bradi1g15010, Bradi1g15070, Bradi1g15230, Bradi1g15317, Bradi1g15482, Bradi1g15486, Bradi1g15496, Bradi1g15500, Bradi1g15571, Bradi1g15760, Bradi1g15920, Bradi1g15940, Bradi1g16140, Bradi1g16151, Bradi1g16160, Bradi1g16170, Bradi1g16180, Bradi1g16355,
Bradi1g16500, Bradi1g16560, Bradi1g16602, Bradi1g16620, Bradi1g16660, Bradi1g16680, Bradi1g16700, Bradi1g16730, Bradi1g16880, Bradi1g16920, Bradi1g17160, Bradi1g17220, Bradi1g17230, Bradi1g17290, Bradi1g17340, Bradi1g17590, Bradi1g17615, Bradi1g17712, Bradi1g17716, Bradi1g17745, Bradi1g17750, Bradi1g17990, Bradi1g18140, Bradi1g18430, Bradi1g18526,
Bradi1g18537, Bradi1g18705, Bradi1g18745, Bradi1g18750, Bradi1g18770, Bradi1g18793, Bradi1g18890, Bradi1g18920, Bradi1g19053, Bradi1g19054, Bradi1g19060, Bradi1g19120, Bradi1g19190, Bradi1g19427, Bradi1g19490, Bradi1g19540, Bradi1g19560, Bradi1g19680, Bradi1g19730, Bradi1g19781, Bradi1g19940, Bradi1g20140, Bradi1g20150, Bradi1g20165, Bradi1g20190,
Bradi1g20310, Bradi1g20320, Bradi1g20423, Bradi1g20490, Bradi1g20580, Bradi1g20790, Bradi1g20799, Bradi1g20810, Bradi1g20880, Bradi1g20900, Bradi1g20980, Bradi1g21050, Bradi1g21115, Bradi1g21250, Bradi1g21260, Bradi1g21337, Bradi1g21390, Bradi1g21400, Bradi1g21520, Bradi1g21590, Bradi1g21730, Bradi1g21843, Bradi1g21968, Bradi1g21990, Bradi1g22070,
Bradi1g22094, Bradi1g22147, Bradi1g22160, Bradi1g22200, Bradi1g22490, Bradi1g22520, Bradi1g22545, Bradi1g22551, Bradi1g22556, Bradi1g22560, Bradi1g22710, Bradi1g22790, Bradi1g22840, Bradi1g22863, Bradi1g22890, Bradi1g22950, Bradi1g22970, Bradi1g22990, Bradi1g23095, Bradi1g23140, Bradi1g23213, Bradi1g23257, Bradi1g23297, Bradi1g23410, Bradi1g23555,
Bradi1g23630, Bradi1g23735, Bradi1g23762, Bradi1g23780, Bradi1g23845, Bradi1g23970, Bradi1g24170, Bradi1g24180, Bradi1g24190, Bradi1g24325, Bradi1g24368, Bradi1g24442, Bradi1g24560, Bradi1g24625, Bradi1g24630, Bradi1g24820, Bradi1g24960, Bradi1g25080, Bradi1g25270, Bradi1g25487, Bradi1g25640, Bradi1g25647, Bradi1g25670, Bradi1g25900, Bradi1g26126,
Bradi1g26330, Bradi1g26603, Bradi1g26607, Bradi1g26640, Bradi1g26743, Bradi1g26755, Bradi1g26857, Bradi1g26940, Bradi1g26945, Bradi1g27191, Bradi1g27410, Bradi1g27436, Bradi1g27442, Bradi1g27478, Bradi1g27730, Bradi1g27854, Bradi1g27930, Bradi1g27940, Bradi1g28050, Bradi1g28100, Bradi1g28110, Bradi1g28291, Bradi1g28300, Bradi1g28422, Bradi1g28500,
Bradi1g28530, Bradi1g28540, Bradi1g28870, Bradi1g28891, Bradi1g28901, Bradi1g29060, Bradi1g29187, Bradi1g29260, Bradi1g29368, Bradi1g29375, Bradi1g29427, Bradi1g29435, Bradi1g29441, Bradi1g29443, Bradi1g29446, Bradi1g29471, Bradi1g29485, Bradi1g29500, Bradi1g29622, Bradi1g29658, Bradi1g29672, Bradi1g29690, Bradi1g29697, Bradi1g29727, Bradi1g29740,
Bradi1g29800, Bradi1g29980, Bradi1g29990, Bradi1g30007, Bradi1g30040, Bradi1g30140, Bradi1g30170, Bradi1g30180, Bradi1g30283, Bradi1g30330, Bradi1g30337, Bradi1g30360, Bradi1g30420, Bradi1g30640, Bradi1g30648, Bradi1g30651, Bradi1g30661, Bradi1g30667, Bradi1g30720, Bradi1g30782, Bradi1g30807, Bradi1g30865, Bradi1g30900, Bradi1g30920, Bradi1g30980,
Bradi1g31060, Bradi1g31170, Bradi1g31220, Bradi1g31307, Bradi1g31357, Bradi1g31400, Bradi1g31440, Bradi1g31510, Bradi1g31640, Bradi1g31721, Bradi1g31830, Bradi1g32070, Bradi1g32100, Bradi1g32130, Bradi1g32170, Bradi1g32317, Bradi1g32390, Bradi1g32430, Bradi1g32636, Bradi1g32645, Bradi1g32720, Bradi1g32726, Bradi1g32960, Bradi1g32970, Bradi1g33017,
Bradi1g33019, Bradi1g33171, Bradi1g33280, Bradi1g33290, Bradi1g33330, Bradi1g33375, Bradi1g33390, Bradi1g33430, Bradi1g33507, Bradi1g33508, Bradi1g33670, Bradi1g33710, Bradi1g33760, Bradi1g33801, Bradi1g33846, Bradi1g34281, Bradi1g34300, Bradi1g34385, Bradi1g34441, Bradi1g34600, Bradi1g34660, Bradi1g34717, Bradi1g34780, Bradi1g34793, Bradi1g34807,
Bradi1g34846, Bradi1g34940, Bradi1g35210, Bradi1g35255, Bradi1g35386, Bradi1g35400, Bradi1g35420, Bradi1g35460, Bradi1g35483, Bradi1g35530, Bradi1g35540, Bradi1g35588, Bradi1g35612, Bradi1g35755, Bradi1g35860, Bradi1g35905, Bradi1g35930, Bradi1g35940, Bradi1g35980, Bradi1g36185, Bradi1g36190, Bradi1g36290, Bradi1g36361, Bradi1g36430, Bradi1g36776,
Bradi1g36790, Bradi1g36795, Bradi1g36900, Bradi1g36972, Bradi1g37100, Bradi1g37178, Bradi1g37343, Bradi1g37390, Bradi1g37430, Bradi1g37520, Bradi1g37544, Bradi1g37576, Bradi1g37611, Bradi1g37660, Bradi1g37702, Bradi1g37704, Bradi1g37780, Bradi1g37786, Bradi1g37790, Bradi1g37876, Bradi1g37911, Bradi1g37915, Bradi1g37947, Bradi1g38040, Bradi1g38105,
Bradi1g38155, Bradi1g38227, Bradi1g38420, Bradi1g38711, Bradi1g38760, Bradi1g38837, Bradi1g38928, Bradi1g39044, Bradi1g39101, Bradi1g39231, Bradi1g39247, Bradi1g39436, Bradi1g39510, Bradi1g39920, Bradi1g39938, Bradi1g40407, Bradi1g40435, Bradi1g41326, Bradi1g41640, Bradi1g41684, Bradi1g41840, Bradi1g42111, Bradi1g42180, Bradi1g42347, Bradi1g42404,
Bradi1g42449, Bradi1g42548, Bradi1g42591, Bradi1g42650, Bradi1g42737, Bradi1g42750, Bradi1g42756, Bradi1g42850, Bradi1g42870, Bradi1g43050, Bradi1g43085, Bradi1g43110, Bradi1g43190, Bradi1g43343, Bradi1g43447, Bradi1g43490, Bradi1g43502, Bradi1g43551, Bradi1g43620, Bradi1g43876, Bradi1g43910, Bradi1g43938, Bradi1g44010, Bradi1g44096, Bradi1g44126,
Bradi1g44262, Bradi1g44276, Bradi1g44317, Bradi1g44422, Bradi1g44520, Bradi1g44530, Bradi1g44536, Bradi1g44605, Bradi1g44750, Bradi1g44830, Bradi1g44976, Bradi1g44990, Bradi1g45011, Bradi1g45086, Bradi1g45230, Bradi1g45275, Bradi1g45304, Bradi1g45342, Bradi1g45347, Bradi1g45354, Bradi1g45410, Bradi1g45500, Bradi1g45517, Bradi1g45551, Bradi1g45562,
Bradi1g45660, Bradi1g45695, Bradi1g45718, Bradi1g45732, Bradi1g45780, Bradi1g45812, Bradi1g45884, Bradi1g46070, Bradi1g46254, Bradi1g46527, Bradi1g46780, Bradi1g46804, Bradi1g46813, Bradi1g46840, Bradi1g46920, Bradi1g46931, Bradi1g46947, Bradi1g47021, Bradi1g47035, Bradi1g47080, Bradi1g47150, Bradi1g47160, Bradi1g47296, Bradi1g47367, Bradi1g47450,
Bradi1g47510, Bradi1g47550, Bradi1g47570, Bradi1g47584, Bradi1g47585, Bradi1g47588, Bradi1g47614, Bradi1g47700, Bradi1g47743, Bradi1g47750, Bradi1g47767, Bradi1g47855, Bradi1g47857, Bradi1g47880, Bradi1g47970, Bradi1g48173, Bradi1g48200, Bradi1g48286, Bradi1g48311, Bradi1g48320, Bradi1g48440, Bradi1g48447, Bradi1g48453, Bradi1g48632, Bradi1g48681,
Bradi1g48705, Bradi1g48721, Bradi1g48842, Bradi1g48931, Bradi1g48935, Bradi1g48939, Bradi1g48943, Bradi1g48950, Bradi1g48982, Bradi1g49050, Bradi1g49190, Bradi1g49202, Bradi1g49253, Bradi1g49260, Bradi1g49300, Bradi1g49330, Bradi1g49353, Bradi1g49452, Bradi1g49455, Bradi1g49550, Bradi1g49630, Bradi1g49657, Bradi1g49670, Bradi1g49740, Bradi1g49790,
Bradi1g49820, Bradi1g49862, Bradi1g50190, Bradi1g50237, Bradi1g50245, Bradi1g50250, Bradi1g50260, Bradi1g50320, Bradi1g50407, Bradi1g50450, Bradi1g50470, Bradi1g50567, Bradi1g50650, Bradi1g50940, Bradi1g50962, Bradi1g50965, Bradi1g50980, Bradi1g50990, Bradi1g51220, Bradi1g51257, Bradi1g51290, Bradi1g51400, Bradi1g51583, Bradi1g51620, Bradi1g51640,
Bradi1g51700, Bradi1g51710, Bradi1g51720, Bradi1g51817, Bradi1g51930, Bradi1g51954, Bradi1g51990, Bradi1g52000, Bradi1g52040, Bradi1g52100, Bradi1g52125, Bradi1g52180, Bradi1g52310, Bradi1g52360, Bradi1g52420, Bradi1g52425, Bradi1g52470, Bradi1g52480, Bradi1g52520, Bradi1g52545, Bradi1g52554, Bradi1g52665, Bradi1g52704, Bradi1g52730, Bradi1g53140,
Bradi1g53230, Bradi1g53430, Bradi1g53461, Bradi1g53652, Bradi1g53730, Bradi1g53743, Bradi1g53753, Bradi1g53756, Bradi1g53800, Bradi1g53840, Bradi1g54160, Bradi1g54227, Bradi1g54256, Bradi1g54340, Bradi1g54570, Bradi1g54586, Bradi1g54592, Bradi1g54710, Bradi1g54741, Bradi1g54750, Bradi1g54790, Bradi1g54830, Bradi1g54880, Bradi1g54977, Bradi1g55151,
Bradi1g55216, Bradi1g55272, Bradi1g55354, Bradi1g55357, Bradi1g55440, Bradi1g55480, Bradi1g55492, Bradi1g55517, Bradi1g55700, Bradi1g55811, Bradi1g55835, Bradi1g55906, Bradi1g55913, Bradi1g55980, Bradi1g56057, Bradi1g56084, Bradi1g56086, Bradi1g56167, Bradi1g56190, Bradi1g56263, Bradi1g56266, Bradi1g56416, Bradi1g56436, Bradi1g56510, Bradi1g56580,
Bradi1g56595, Bradi1g56660, Bradi1g56725, Bradi1g56730, Bradi1g56735, Bradi1g56743, Bradi1g56750, Bradi1g56790, Bradi1g56807, Bradi1g56823, Bradi1g56885, Bradi1g56890, Bradi1g56970, Bradi1g57090, Bradi1g57137, Bradi1g57142, Bradi1g57293, Bradi1g57310, Bradi1g57328, Bradi1g57390, Bradi1g57702, Bradi1g57841, Bradi1g57846, Bradi1g57860, Bradi1g57930,
Bradi1g57990, Bradi1g58050, Bradi1g58087, Bradi1g58102, Bradi1g58166, Bradi1g58171, Bradi1g58180, Bradi1g58251, Bradi1g58254, Bradi1g58255, Bradi1g58271, Bradi1g58335, Bradi1g58450, Bradi1g58511, Bradi1g58615, Bradi1g58651, Bradi1g58690, Bradi1g58694, Bradi1g58715, Bradi1g58780, Bradi1g58790, Bradi1g58802, Bradi1g58810, Bradi1g58820, Bradi1g58857,
Bradi1g58864, Bradi1g58867, Bradi1g58882, Bradi1g58951, Bradi1g58952, Bradi1g59020, Bradi1g59035, Bradi1g59060, Bradi1g59070, Bradi1g59140, Bradi1g59250, Bradi1g59260, Bradi1g59280, Bradi1g59340, Bradi1g59400, Bradi1g59420, Bradi1g59430, Bradi1g59610, Bradi1g59630, Bradi1g59641, Bradi1g59870, Bradi1g59995, Bradi1g60045, Bradi1g60120, Bradi1g60135,
Bradi1g60160, Bradi1g60316, Bradi1g60394, Bradi1g60470, Bradi1g60552, Bradi1g60594, Bradi1g60740, Bradi1g60902, Bradi1g61015, Bradi1g61036, Bradi1g61040, Bradi1g61186, Bradi1g61200, Bradi1g61235, Bradi1g61240, Bradi1g61286, Bradi1g61440, Bradi1g61670, Bradi1g61730, Bradi1g61764, Bradi1g61771, Bradi1g61800, Bradi1g61820, Bradi1g61920, Bradi1g62037,
Bradi1g62180, Bradi1g62200, Bradi1g62240, Bradi1g62250, Bradi1g62264, Bradi1g62561, Bradi1g62585, Bradi1g62615, Bradi1g62700, Bradi1g62740, Bradi1g62790, Bradi1g62850, Bradi1g63020, Bradi1g63160, Bradi1g63250, Bradi1g63330, Bradi1g63470, Bradi1g63495, Bradi1g63570, Bradi1g63640, Bradi1g63660, Bradi1g63837, Bradi1g63890, Bradi1g63900, Bradi1g63940,
Bradi1g64080, Bradi1g64195, Bradi1g64320, Bradi1g64440, Bradi1g64444, Bradi1g64750, Bradi1g64978, Bradi1g65120, Bradi1g65180, Bradi1g65340, Bradi1g65377, Bradi1g65432, Bradi1g65433, Bradi1g65451, Bradi1g65710, Bradi1g65760, Bradi1g65782, Bradi1g65890, Bradi1g65920, Bradi1g65950, Bradi1g66000, Bradi1g66116, Bradi1g66258, Bradi1g66262, Bradi1g66340,
Bradi1g66370, Bradi1g66455, Bradi1g66550, Bradi1g66645, Bradi1g66670, Bradi1g66770, Bradi1g66830, Bradi1g66890, Bradi1g66913, Bradi1g66916, Bradi1g67030, Bradi1g67110, Bradi1g67301, Bradi1g67410, Bradi1g67555, Bradi1g67775, Bradi1g68020, Bradi1g68206, Bradi1g68230, Bradi1g68255, Bradi1g68550, Bradi1g68607, Bradi1g68620, Bradi1g68697, Bradi1g68780,
Bradi1g68912, Bradi1g68927, Bradi1g68940, Bradi1g69136, Bradi1g69176, Bradi1g69185, Bradi1g69393, Bradi1g69500, Bradi1g69557, Bradi1g69810, Bradi1g69880, Bradi1g69917, Bradi1g69927, Bradi1g70100, Bradi1g70150, Bradi1g70307, Bradi1g70320, Bradi1g70325, Bradi1g70390, Bradi1g70480, Bradi1g70653, Bradi1g70657, Bradi1g70875, Bradi1g70990, Bradi1g71131,
Bradi1g71180, Bradi1g71400, Bradi1g71495, Bradi1g71517, Bradi1g71635, Bradi1g71660, Bradi1g71735, Bradi1g71760, Bradi1g71781, Bradi1g71833, Bradi1g72000, Bradi1g72286, Bradi1g72517, Bradi1g72640, Bradi1g72727, Bradi1g72790, Bradi1g72856, Bradi1g72900, Bradi1g72920, Bradi1g72950, Bradi1g73056, Bradi1g73445, Bradi1g73510, Bradi1g73662, Bradi1g73873,
Bradi1g73877, Bradi1g73950, Bradi1g73990, Bradi1g74000, Bradi1g74030, Bradi1g74087, Bradi1g74098, Bradi1g74109, Bradi1g74170, Bradi1g74185, Bradi1g74200, Bradi1g74250, Bradi1g74371, Bradi1g74650, Bradi1g74680, Bradi1g74700, Bradi1g74877, Bradi1g74962, Bradi1g74997, Bradi1g75327, Bradi1g75370, Bradi1g75460, Bradi1g75492, Bradi1g75850, Bradi1g75920,
Bradi1g75975, Bradi1g75980, Bradi1g76227, Bradi1g76465, Bradi1g76630, Bradi1g76707, Bradi1g76726, Bradi1g76870, Bradi1g76970, Bradi1g77013, Bradi1g77304, Bradi1g77308, Bradi1g77420, Bradi1g77440, Bradi1g77485, Bradi1g77700, Bradi1g77780, Bradi1g77785, Bradi1g77820, Bradi1g77950, Bradi1g77952, Bradi1g77970, Bradi1g77980, Bradi1g78063, Bradi1g78105,
Bradi1g78260, Bradi1g78460, Bradi1g78475, Bradi1g78610, Bradi1g78690, Bradi1g78711, Bradi1g78726, Bradi1g78772, Bradi1g78775, Bradi2g00320, Bradi2g00340, Bradi2g00440, Bradi2g00446, Bradi2g00470, Bradi2g00520, Bradi2g00750, Bradi2g00783, Bradi2g00817, Bradi2g00860, Bradi2g01090, Bradi2g01106, Bradi2g01112, Bradi2g01135, Bradi2g01157, Bradi2g01180,
Bradi2g01190, Bradi2g01238, Bradi2g01248, Bradi2g01301, Bradi2g01360, Bradi2g01409, Bradi2g01473, Bradi2g01540, Bradi2g01600, Bradi2g01690, Bradi2g01694, Bradi2g01698, Bradi2g01870, Bradi2g01910, Bradi2g02250, Bradi2g02432, Bradi2g02500, Bradi2g02519, Bradi2g02621, Bradi2g02630, Bradi2g02640, Bradi2g02647, Bradi2g02760, Bradi2g02817, Bradi2g02834,
Bradi2g02850, Bradi2g02920, Bradi2g03030, Bradi2g03070, Bradi2g03216, Bradi2g03270, Bradi2g03390, Bradi2g03420, Bradi2g03454, Bradi2g03530, Bradi2g03560, Bradi2g03631, Bradi2g03760, Bradi2g03886, Bradi2g03985, Bradi2g04000, Bradi2g04010, Bradi2g04040, Bradi2g04050, Bradi2g04180, Bradi2g04193, Bradi2g04390, Bradi2g04397, Bradi2g04490, Bradi2g04628,
Bradi2g04723, Bradi2g04727, Bradi2g04790, Bradi2g04940, Bradi2g05042, Bradi2g05177, Bradi2g05202, Bradi2g05350, Bradi2g05357, Bradi2g05777, Bradi2g05870, Bradi2g06135, Bradi2g06250, Bradi2g06515, Bradi2g06580, Bradi2g06740, Bradi2g06980, Bradi2g07060, Bradi2g07284, Bradi2g07347, Bradi2g07420, Bradi2g07530, Bradi2g07826, Bradi2g07920, Bradi2g08050,
Bradi2g08147, Bradi2g08160, Bradi2g08410, Bradi2g08420, Bradi2g08430, Bradi2g08540, Bradi2g08585, Bradi2g08652, Bradi2g08655, Bradi2g08666, Bradi2g08737, Bradi2g08823, Bradi2g08850, Bradi2g08856, Bradi2g08905, Bradi2g09007, Bradi2g09042, Bradi2g09201, Bradi2g09340, Bradi2g09480, Bradi2g09540, Bradi2g09566, Bradi2g09570, Bradi2g09585, Bradi2g09860,
Bradi2g09880, Bradi2g10130, Bradi2g10141, Bradi2g10155, Bradi2g10211, Bradi2g10311, Bradi2g10480, Bradi2g10570, Bradi2g10692, Bradi2g10723, Bradi2g10756, Bradi2g10816, Bradi2g10857, Bradi2g10903, Bradi2g11195, Bradi2g11293, Bradi2g11307, Bradi2g11360, Bradi2g11370, Bradi2g11440, Bradi2g11670, Bradi2g11746, Bradi2g11780, Bradi2g11890, Bradi2g11900,
Bradi2g11910, Bradi2g11950, Bradi2g11990, Bradi2g12120, Bradi2g12255, Bradi2g12290, Bradi2g12400, Bradi2g12550, Bradi2g12815, Bradi2g12820, Bradi2g12870, Bradi2g12980, Bradi2g13030, Bradi2g13032, Bradi2g13035, Bradi2g13137, Bradi2g13153, Bradi2g13157, Bradi2g13243, Bradi2g13297, Bradi2g13500, Bradi2g13510, Bradi2g13540, Bradi2g13700, Bradi2g13823,
Bradi2g13827, Bradi2g14082, Bradi2g14160, Bradi2g14301, Bradi2g14353, Bradi2g14365, Bradi2g14520, Bradi2g14610, Bradi2g14621, Bradi2g14640, Bradi2g14705, Bradi2g14760, Bradi2g14790, Bradi2g14850, Bradi2g14881, Bradi2g14927, Bradi2g15057, Bradi2g15250, Bradi2g15520, Bradi2g15532, Bradi2g15640, Bradi2g15710, Bradi2g15840, Bradi2g15940, Bradi2g15986,
Bradi2g15988, Bradi2g16030, Bradi2g16045, Bradi2g16175, Bradi2g16190, Bradi2g16200, Bradi2g16210, Bradi2g16364, Bradi2g16371, Bradi2g16460, Bradi2g16537, Bradi2g16550, Bradi2g16690, Bradi2g16910, Bradi2g16981, Bradi2g17050, Bradi2g17054, Bradi2g17064, Bradi2g17213, Bradi2g17233, Bradi2g17260, Bradi2g17330, Bradi2g17440, Bradi2g17496, Bradi2g17570,
Bradi2g17620, Bradi2g17730, Bradi2g17864, Bradi2g17899, Bradi2g18110, Bradi2g18339, Bradi2g18370, Bradi2g18440, Bradi2g18573, Bradi2g18580, Bradi2g18700, Bradi2g18800, Bradi2g18888, Bradi2g19030, Bradi2g19100, Bradi2g19147, Bradi2g19211, Bradi2g19240, Bradi2g19405, Bradi2g19430, Bradi2g19650, Bradi2g19723, Bradi2g19756, Bradi2g19764, Bradi2g19960,
Bradi2g20165, Bradi2g20230, Bradi2g20302, Bradi2g20430, Bradi2g20480, Bradi2g20510, Bradi2g20630, Bradi2g20640, Bradi2g20670, Bradi2g20680, Bradi2g20897, Bradi2g21120, Bradi2g21300, Bradi2g21396, Bradi2g21737, Bradi2g21970, Bradi2g21980, Bradi2g22200, Bradi2g22210, Bradi2g22215, Bradi2g22221, Bradi2g22535, Bradi2g22540, Bradi2g22640, Bradi2g22797,
Bradi2g22923, Bradi2g22991, Bradi2g23080, Bradi2g23132, Bradi2g23134, Bradi2g23178, Bradi2g23193, Bradi2g23250, Bradi2g23277, Bradi2g23680, Bradi2g23720, Bradi2g23990, Bradi2g24045, Bradi2g24056, Bradi2g24323, Bradi2g24405, Bradi2g24717, Bradi2g24806, Bradi2g24840, Bradi2g24896, Bradi2g24901, Bradi2g24975, Bradi2g25114, Bradi2g25117, Bradi2g25360,
Bradi2g25386, Bradi2g25566, Bradi2g25590, Bradi2g25613, Bradi2g25640, Bradi2g25687, Bradi2g25745, Bradi2g25755, Bradi2g25777, Bradi2g25800, Bradi2g26045, Bradi2g26069, Bradi2g26117, Bradi2g26120, Bradi2g26122, Bradi2g26145, Bradi2g26214, Bradi2g26260, Bradi2g26386, Bradi2g26399, Bradi2g26515, Bradi2g26530, Bradi2g26556, Bradi2g26633, Bradi2g26670,
Bradi2g26928, Bradi2g27007, Bradi2g27060, Bradi2g27197, Bradi2g27208, Bradi2g27286, Bradi2g27322, Bradi2g27406, Bradi2g27420, Bradi2g27440, Bradi2g27700, Bradi2g27782, Bradi2g27900, Bradi2g27908, Bradi2g27914, Bradi2g27945, Bradi2g27982, Bradi2g28070, Bradi2g28143, Bradi2g28153, Bradi2g28546, Bradi2g30190, Bradi2g30321, Bradi2g30376, Bradi2g30460,
Bradi2g30530, Bradi2g30540, Bradi2g30625, Bradi2g31075, Bradi2g31083, Bradi2g31220, Bradi2g31573, Bradi2g31733, Bradi2g31740, Bradi2g31820, Bradi2g31830, Bradi2g31860, Bradi2g31907, Bradi2g31920, Bradi2g31953, Bradi2g32240, Bradi2g32277, Bradi2g32560, Bradi2g32722, Bradi2g32890, Bradi2g32920, Bradi2g32930, Bradi2g32981, Bradi2g32990, Bradi2g33030,
Bradi2g33037, Bradi2g33055, Bradi2g33110, Bradi2g33136, Bradi2g33263, Bradi2g33300, Bradi2g33307, Bradi2g33475, Bradi2g33508, Bradi2g33580, Bradi2g33900, Bradi2g33995, Bradi2g34020, Bradi2g34210, Bradi2g34280, Bradi2g34413, Bradi2g34610, Bradi2g34790, Bradi2g34800, Bradi2g34829, Bradi2g34989, Bradi2g35090, Bradi2g35167, Bradi2g35182, Bradi2g35350,
Bradi2g35384, Bradi2g35455, Bradi2g35463, Bradi2g35510, Bradi2g35578, Bradi2g35620, Bradi2g35625, Bradi2g35707, Bradi2g35720, Bradi2g35767, Bradi2g35790, Bradi2g36057, Bradi2g36067, Bradi2g36080, Bradi2g36100, Bradi2g36210, Bradi2g36370, Bradi2g36534, Bradi2g36680, Bradi2g36772, Bradi2g36774, Bradi2g36801, Bradi2g36893, Bradi2g36920, Bradi2g36950,
Bradi2g37080, Bradi2g37200, Bradi2g37327, Bradi2g37440, Bradi2g37517, Bradi2g37521, Bradi2g37576, Bradi2g37587, Bradi2g37780, Bradi2g37792, Bradi2g37795, Bradi2g37865, Bradi2g38010, Bradi2g38040, Bradi2g38114, Bradi2g38183, Bradi2g38453, Bradi2g38610, Bradi2g38631, Bradi2g38720, Bradi2g38726, Bradi2g38755, Bradi2g38770, Bradi2g38800, Bradi2g38823,
Bradi2g38833, Bradi2g38906, Bradi2g39091, Bradi2g39120, Bradi2g39300, Bradi2g39330, Bradi2g39450, Bradi2g39491, Bradi2g39505, Bradi2g39517, Bradi2g39590, Bradi2g39610, Bradi2g39622, Bradi2g39865, Bradi2g39911, Bradi2g40000, Bradi2g40030, Bradi2g40080, Bradi2g40090, Bradi2g40110, Bradi2g40130, Bradi2g40139, Bradi2g40147, Bradi2g40473, Bradi2g40513,
Bradi2g40560, Bradi2g40620, Bradi2g40632, Bradi2g40807, Bradi2g40850, Bradi2g40880, Bradi2g40890, Bradi2g40953, Bradi2g41100, Bradi2g41170, Bradi2g41265, Bradi2g41288, Bradi2g41291, Bradi2g41294, Bradi2g41420, Bradi2g41585, Bradi2g41741, Bradi2g41864, Bradi2g41890, Bradi2g41910, Bradi2g41950, Bradi2g42017, Bradi2g42050, Bradi2g42110, Bradi2g42137,
Bradi2g42143, Bradi2g42180, Bradi2g42227, Bradi2g42290, Bradi2g42310, Bradi2g42320, Bradi2g42340, Bradi2g42372, Bradi2g42508, Bradi2g42530, Bradi2g42597, Bradi2g42646, Bradi2g42650, Bradi2g42806, Bradi2g42862, Bradi2g42902, Bradi2g42910, Bradi2g42997, Bradi2g43050, Bradi2g43080, Bradi2g43084, Bradi2g43140, Bradi2g43210, Bradi2g43357, Bradi2g43420,
Bradi2g43720, Bradi2g43950, Bradi2g43971, Bradi2g44160, Bradi2g44280, Bradi2g44290, Bradi2g44700, Bradi2g44854, Bradi2g45086, Bradi2g45110, Bradi2g45175, Bradi2g45300, Bradi2g45310, Bradi2g45635, Bradi2g45656, Bradi2g45700, Bradi2g45855, Bradi2g45987, Bradi2g46107, Bradi2g46120, Bradi2g46204, Bradi2g46820, Bradi2g46910, Bradi2g47060, Bradi2g47260,
Bradi2g47310, Bradi2g47343, Bradi2g47380, Bradi2g47406, Bradi2g47575, Bradi2g47790, Bradi2g47930, Bradi2g48000, Bradi2g48210, Bradi2g48367, Bradi2g48410, Bradi2g48431, Bradi2g48635, Bradi2g48663, Bradi2g48720, Bradi2g48725, Bradi2g48810, Bradi2g48830, Bradi2g48860, Bradi2g48920, Bradi2g48930, Bradi2g49085, Bradi2g49090, Bradi2g49168, Bradi2g49447,
Bradi2g49460, Bradi2g49792, Bradi2g50040, Bradi2g50056, Bradi2g50060, Bradi2g50210, Bradi2g50330, Bradi2g50670, Bradi2g50680, Bradi2g50927, Bradi2g51070, Bradi2g51190, Bradi2g51195, Bradi2g51221, Bradi2g51230, Bradi2g51517, Bradi2g51565, Bradi2g51650, Bradi2g51800, Bradi2g51900, Bradi2g51917, Bradi2g52270, Bradi2g52520, Bradi2g52803, Bradi2g52870,
Bradi2g52890, Bradi2g53210, Bradi2g53289, Bradi2g53297, Bradi2g53430, Bradi2g53450, Bradi2g53880, Bradi2g53960, Bradi2g53990, Bradi2g54230, Bradi2g54300, Bradi2g54360, Bradi2g54441, Bradi2g54450, Bradi2g54585, Bradi2g54595, Bradi2g54814, Bradi2g54830, Bradi2g55010, Bradi2g55303, Bradi2g55497, Bradi2g55550, Bradi2g55660, Bradi2g55840, Bradi2g55850,
Bradi2g55860, Bradi2g55910, Bradi2g56260, Bradi2g56630, Bradi2g56717, Bradi2g56780, Bradi2g57130, Bradi2g57486, Bradi2g57558, Bradi2g57657, Bradi2g57694, Bradi2g57720, Bradi2g57770, Bradi2g57795, Bradi2g57807, Bradi2g57900, Bradi2g58000, Bradi2g58332, Bradi2g58465, Bradi2g58470, Bradi2g58500, Bradi2g58535, Bradi2g58565, Bradi2g58570, Bradi2g58590,
Bradi2g58622, Bradi2g58800, Bradi2g58991, Bradi2g59047, Bradi2g59110, Bradi2g59115, Bradi2g59570, Bradi2g59650, Bradi2g59660, Bradi2g59720, Bradi2g59836, Bradi2g59880, Bradi2g59890, Bradi2g59964, Bradi2g60010, Bradi2g60080, Bradi2g60097, Bradi2g60161, Bradi2g60240, Bradi2g60252, Bradi2g60256, Bradi2g60350, Bradi2g60357, Bradi2g60515, Bradi2g60530,
Bradi2g60536, Bradi2g60537, Bradi2g60541, Bradi2g60580, Bradi2g60630, Bradi2g60640, Bradi2g60646, Bradi2g60705, Bradi2g60765, Bradi2g60770, Bradi2g60850, Bradi2g60898, Bradi2g60904, Bradi2g60940, Bradi2g61235, Bradi2g61275, Bradi2g61305, Bradi2g61365, Bradi2g61400, Bradi2g61410, Bradi2g61420, Bradi2g61480, Bradi2g61500, Bradi2g61636, Bradi2g61712,
Bradi2g61714, Bradi2g61760, Bradi2g61777, Bradi2g61835, Bradi2g61950, Bradi2g62095, Bradi2g62099, Bradi2g62122, Bradi2g62165, Bradi2g62180, Bradi2g62310, Bradi2g62320, Bradi2g62350, Bradi2g62410, Bradi2g62442, Bradi2g62490, Bradi2g62566, Bradi2g62641, Bradi2g62690, Bradi2g62710, Bradi2g62730, Bradi2g62790, Bradi3g00066, Bradi3g00184, Bradi3g00245,
Bradi3g00270, Bradi3g00387, Bradi3g00400, Bradi3g00513, Bradi3g00540, Bradi3g00597, Bradi3g00710, Bradi3g00721, Bradi3g00852, Bradi3g00932, Bradi3g00960, Bradi3g01037, Bradi3g01087, Bradi3g01116, Bradi3g01143, Bradi3g01360, Bradi3g01370, Bradi3g01390, Bradi3g01489, Bradi3g01540, Bradi3g01560, Bradi3g01577, Bradi3g01723, Bradi3g01770, Bradi3g01870,
Bradi3g02010, Bradi3g02028, Bradi3g02032, Bradi3g02036, Bradi3g02077, Bradi3g02110, Bradi3g02140, Bradi3g02160, Bradi3g02190, Bradi3g02226, Bradi3g02270, Bradi3g02281, Bradi3g02290, Bradi3g02470, Bradi3g02640, Bradi3g02650, Bradi3g02670, Bradi3g02707, Bradi3g02730, Bradi3g02803, Bradi3g02806, Bradi3g02810, Bradi3g02840, Bradi3g02890, Bradi3g02900

Regulon: Bradi3g12680 targets
